UDP-N-acetyl-alpha-D-glucosamine biosynthesis in Lysinibacillus sphaericus

Class: Nucleotide-sugar biosynthesis. Proteins placed by automatic annotation (unreviewed entries).

Sub-pathway: UDP-N-acetyl-alpha-D-glucosamine from N-acetyl-alpha-D-glucosamine 1-phosphate
Step 1 of 1: UDP-N-acetylglucosamine diphosphorylase (EC 2.7.7.23); glucosamine-1-phosphate N-acetyltransferase (EC 2.3.1.157). Genes: glmU (FC756_24700, A0A4U2XZ78)
  N-acetyl-alpha-D-glucosamine 1-phosphate + UTP + H(+) = UDP-N-acetyl-alpha-D-glucosamine + diphosphate [RHEA:13509]
  alpha-D-glucosamine 1-phosphate + acetyl-CoA = N-acetyl-alpha-D-glucosamine 1-phosphate + CoA + H(+) [RHEA:13725]
